A KEGG organism pathway
Organism: Aphidius gifuensis (Eukaryotes > Animals > Insects > Hymenoptera)
The steps and any description are KEGG's general ones. This genome's genes are matched to them by orthology.

Genes:
- 122849046: aladin [K14320]
- 122855373: nucleoporin NUP42-like [K14321]
- Gle1 (122848382): putative uncharacterized protein DDB_G0271606 [K18723]
- Dbp80 (122848405): DEAD-box helicase Dbp80 [K18655; EC 5.6.2.7]
- Rae1 (122847588): protein Rae1 [K14298]
- Nup98-96 (122854382): nuclear pore complex protein Nup98-Nup96 [K14297]
- Nup214 (122856509): nuclear pore complex protein Nup214 [K14317]
- mbo (122861052): nuclear pore complex protein Nup88 [K14318]
- 122852945: E3 SUMO-protein ligase RanBP2-like [K12172; EC 2.3.2.-]
- RanGAP (122856734): ran GTPase-activating protein 1 [K14319]
- lwr (122851519): SUMO-conjugating enzyme UBC9-B isoform X1 [K10577]
- 122857470: small ubiquitin-related modifier-like [K12160]
- Sumo (122858612): small ubiquitin-related modifier 3 [K12160]
- 122860099: LOW QUALITY PROTEIN: nuclear pore complex protein Nup160 homolog [K14303]
- Nup75 (122850064): nuclear pore complex protein Nup85 [K14304]
- Sec13 (122855943): protein SEC13 homolog [K14004]
- Nup107 (122859291): nuclear pore complex protein Nup107 isoform X1 [K14301]
- Nup133 (122847428): nuclear pore complex protein Nup133 [K14300]
- Nup44A (122860371): nucleoporin SEH1 [K14299]
- 122848709: nucleoporin Nup43 [K14305]
- Nup37 (122859438): nucleoporin Nup37 [K14302]
- Elys (122851960): protein ELYS [K25129]
- Nup62 (122850121): nuclear pore glycoprotein p62 [K14306]
- Nup58 (122858946): nuclear pore complex protein Nup58 isoform X1 [K14307]
- Nup54 (122853720): nuclear pore complex protein Nup54 [K14308]
- Nup205 (122853008): nuclear pore complex protein Nup205 [K14310]
- Nup188 (122851676): nucleoporin Nup188 [K14311]
- Nup154 (122849306): nuclear pore complex protein Nup155 [K14312]
- 122853230: nuclear pore complex protein Nup93-like isoform X1 [K14309]
- 122858647: nucleoporin NUP35 [K14313]
- Ndc1 (122855204): nucleoporin NDC1 [K14315]
- Gp210 (122853328): nuclear pore membrane glycoprotein 210 [K14314]
- Kr-h2 (122848864): Krueppel homolog 2 isoform X1 [K20724]
- Mgtor (122852176): nucleoprotein TPR-like [K09291]
- Nup50 (122857501): nuclear pore complex protein Nup50 [K14295]
- 122856935: nuclear pore complex protein Nup153-like [K14296]
- Pen (122855045): importin subunit alpha [K15043]
- Kap-alpha3 (122853819): importin subunit alpha-4 [K23583]
- Kap-alpha1 (122854892): importin subunit alpha-7 [K15042]
- Fs(2)Ket (122860586): importin subunit beta-1 isoform X1 [K14293]
- Tnpo (122853756): transportin-1 [K18752]
- 122848291: transportin-3-like [K15436]
- 122860056: LOW QUALITY PROTEIN: transportin-3-like [K15436]
- 122857036: importin-4-like [K20221]
- Karybeta3 (122847644): importin-5 [K20222]
- msk (122857064): importin-7 isoform X1 [K20223]
- Ipo9 (122851682): importin-9 [K20224]
- Impbeta11 (122860268): importin-11 [K25201]
- cdm (122858665): importin-13 [K25202]
- Snup (122853370): snurportin-1 [K13151]
- emb (122860407): exportin-1 [K14290]
- Cse1 (122861051): exportin-2 [K18423]
- 122853395: exportin-4-like [K25203]
- Ranbp21 (122859434): exportin-5 [K14289]
- ebo (122857274): exportin-6-like [K25204]
- Ranbp16 (122849037): exportin-7 isoform X1 [K18460]
- Ran (122848176): GTP-binding nuclear protein Ran [K07936]
- EF1a-F2 (122857783): elongation factor 1-alpha [K03231]
- Ef-1a-f1 (122859178): elongation factor 1-alpha [K03231]
- Phax (122853152): phosphorylated adapter RNA export protein [K14291]
- Cbp80 (122859152): nuclear cap-binding protein subunit 1 [K12882]
- Cbp20 (122860583): nuclear cap-binding protein subunit 2 [K12883]
- Nmd3 (122854277): 60S ribosomal export protein NMD3 [K07562]
- tsu (122858488): RNA-binding protein 8A [K12876]
- mago (122857201): protein mago nashi homolog [K12877]
- btz (122855288): protein CASC3-like isoform X1 [K14323]
- 122855797: eukaryotic initiation factor 4A-III [K13025; EC 5.6.2.7]
- Acn (122860130): apoptotic chromatin condensation inducer in the nucleus [K12875]
- Bin1 (122859331): histone deacetylase complex subunit SAP18 [K14324]
- 122852564: RNA-binding protein with serine-rich domain 1-A-like [K14325]
- Pnn (122857742): pinin [K13114]
- Ref1 (122857554): THO complex subunit 4 [K12881]
- 122853547: putative ATP-dependent RNA helicase ECM32 [K14326; EC 5.6.2.5, 5.6.2.3]
- Upf1 (122854182): regulator of nonsense transcripts 1 [K14326; EC 5.6.2.5, 5.6.2.3]
- Upf2 (122857952): regulator of nonsense transcripts 2 [K14327]
- 122847534: regulator of nonsense transcripts 3A-like [K14328]
- 122847919: regulator of nonsense transcripts 3B-like [K14328]
- 122851526: nuclear RNA export factor 1-like [K14284]
- 122853433: nuclear RNA export factor 1-like [K14284]
- 122858640: nuclear RNA export factor 1-like [K14284]
- 122858792: nuclear RNA export factor 1-like [K14284]
- 122857051: NTF2-related export protein-like [K14285]
- 122857053: NTF2-related export protein-like [K14285]
- Hel25E (122851505): ATP-dependent RNA helicase WM6 [K12812; EC 5.6.2.7]
- Srrm1 (122854394): serine/arginine repetitive matrix protein 1 isoform X1 [K13171]
- Pym (122848239): partner of Y14 and mago [K14294]
- Hpr1 (122848957): THO complex subunit 1 isoform X1 [K12878]
- tho2 (122855063): THO complex subunit 2 [K12879]
- thoc5 (122848941): THO complex subunit 5 homolog [K13174]
- 122857483: THO complex subunit 6-like [K13175]
- 122857533: LOW QUALITY PROTEIN: THO complex subunit 6 homolog [K13175]
- thoc7 (122852991): THO complex subunit 7 homolog [K13176]
- tex (122849800): THO complex subunit 3 [K12880]

The pathway described above: Nucleocytoplasmic transport - Aphidius gifuensis
KEGG pathway agif03013
Class: Genetic Information Processing > Translation

The exchange of molecules between the nucleus and cytoplasm is mediated through nuclear pore complexes (NPCs) embedded in the nuclear envelope. The NPC is composed of highly conserved, distinct structural modules: the inner pore ring, the cytoplasmic and nuclear rings as well as the cytoplasmic filaments and the nuclear basket. Nuclear transport receptors (e.g. importins and exportins) mediate translocation of cargos through the NPC. Cargo proteins harbouring a nuclear export signal (NES) bind to exportins and Ran-GTP to form an export complex in the nucleoplasm. Nuclear export of bulk mRNA is provided by the non-karyopherin transport proteins TAP-p15 in a Ran-GTP-independent manner. Several EJC factors are known to function in mRNA export.
